Organism: Pisum sativum
Source: MapMan bin assignment (PLAZA 5.0)

Genes assigned to this bin (3):
- Psat2g120440
- Psat0s4734g0040
- Psat4g134520

MapMan bin: Protein biosynthesis > ribosome biogenesis > large ribosomal subunit (LSU) > LSU proteome > component RPL34
Identifier: 17.1.2.1.34
Parent bin: Protein biosynthesis > ribosome biogenesis > large ribosomal subunit (LSU) > LSU proteome
